Organism: Slackia faecicanis. Proteins placed by automatic annotation (unreviewed entries).

Sub-pathway: carbamoyl phosphate from L-arginine
Step 1 of 2: arginine deiminase (EC 3.5.3.6). Genes: arcA (DMP07_04600, A0A3N0AGB7)
  L-arginine + H2O = L-citrulline + NH4(+) [RHEA:19597]

Pathway: L-arginine degradation via ADI pathway (amino-acid degradation) in Slackia faecicanis.
